One subsystem of EMBL GEMs Mycobacterium shimoidei DSM 44152, a genome-scale metabolic model of Mycobacterium shimoidei DSM 44152: 8 reactions and 7 genes.
The model file names no subsystems; reactions are grouped by the subsystem or pathway that their identifiers have in BiGG, VMH, KEGG or MetaCyc, so a group may be only a fragment of its pathway.

1. BMNMSHS
   Mycothiol (reduced) + Bimane => 2 H+ + Bimane conjugated mycothiol (mtb)  (cytosol)

2. Cys-1D-myo-inositol 2-deoxy-D-glucopyranoside synthase
   ATP + L-Cysteine + 1D-myo-inositol 2-deoxy-D-glucopyranoside => AMP + 2 H+ + Diphosphate + Cys-1D-myo-inositol 2-deoxy-D-glucopyranoside  (cytosol)
   Genes: WP_069398119.1

3. MYCTR
   NADP+ + 2 Mycothiol (reduced) <=> H+ + NADPH + Mycothiol (oxidized - dimer)  (cytosol)
   Genes: WP_069398150.1

4. MYCTR2
   Oxidized glutathione + 2 Mycothiol (reduced) <=> 2 Reduced glutathione + Mycothiol (oxidized - dimer)  (cytosol)
   Genes: WP_069398150.1

5. Peroxidase (multiple substrates), EC 1.11.1.7
   Hydrogen peroxide + Methanol => Formaldehyde + 2 H2O  (cytosol)
   Genes: WP_069396350.1

6. Aldehyde dehydrogenase  formaldehyde  NAD, EC 1.2.1.46
   Formaldehyde + H2O + NAD+ => Formate + 2 H+ + NADH  (cytosol)
   Genes: WP_069394280.1 or WP_069395042.1 or WP_069396229.1

7. FORMCOAL
   ATP + CoA + Formate => AMP + Formyl-CoA + Diphosphate  (cytosol)

8. Formyl coa hydrolase, EC 3.1.2.10
   Formyl-CoA + H2O => CoA + Formate + H+  (cytosol)
   Genes: WP_069396675.1

Subsystem: Redox Metabolism